Fatty acid beta-oxidation in Theobroma cacao

Class: Lipid metabolism. Proteins placed by automatic annotation (unreviewed entries).

Member: enoyl-CoA hydratase (EC 4.2.1.17); 3-hydroxybutyryl-CoA epimerase (EC 5.1.2.3); Delta(3)-Delta(2)-enoyl-CoA isomerase (EC 5.3.3.8). Genes: TCM_004687 (A0A061DQQ3), TCM_021238 (A0A061EQD0), TCM_037160 (A0A061GIM8), TCM_037854 (A0A061GMY8), TCM_037853 (A0A061GNN2)
  a (3S)-3-hydroxyacyl-CoA = a (2E)-enoyl-CoA + H2O [RHEA:16105]
  a 4-saturated-(3S)-3-hydroxyacyl-CoA = a (3E)-enoyl-CoA + H2O [RHEA:20724]
  (3S)-3-hydroxybutanoyl-CoA = (3R)-3-hydroxybutanoyl-CoA [RHEA:21760]
  a (3E)-enoyl-CoA = a 4-saturated (2E)-enoyl-CoA [RHEA:45228]
  a (3Z)-enoyl-CoA = a 4-saturated (2E)-enoyl-CoA [RHEA:45900]
Other members. Genes: TCM_008491 (A0A061EBS7)
